Photosynthesis > photophosphorylation > photosystem II > assembly > assembly factor (PAM68)
Spirodela polyrhiza, MapMan bin assignment (PLAZA 5.0)

Identifier: 1.1.1.3.14
Parent bin: Photosynthesis > photophosphorylation > photosystem II > assembly

Genes assigned to this bin (2):
- Spipo21G0042600
- Spipo5G0075000
